Flavobacterium_frigidarium_A4_bc51_testmultiplegenomes (TheMEMOLab/SalmonMicrobialGenomeAtlas_SMGA): NAD metabolism
Organism: Flavobacterium frigidarium
11 reactions and 12 genes.

1. NAD Kinase, EC 2.7.1.23
   ATP + NAD+ => ADP + H+ + NADP+  (cytosol)
   Genes: Flavobacterium_frigidarium_A4_bc51__testmultiplegenomes.RAST.CDS.2880

2. NAD kinase (dTTP), EC 2.7.1.23
   dTTP + NAD+ => dTDP + H+ + NADP+  (cytosol)
   Genes: Flavobacterium_frigidarium_A4_bc51__testmultiplegenomes.RAST.CDS.2880

3. nicotinamide-nucleotide adenylyltransferase, EC 2.7.7.1, 2.7.7.18
   ATP + H+ + NMN => NAD+ + Diphosphate  (cytosol)
   Genes: Flavobacterium_frigidarium_A4_bc51__testmultiplegenomes.RAST.CDS.2510

4. Nicotinate-Nucleotide Diphosphorylase (Carboxylating), EC 2.4.2.19
   2 H+ + 5-Phospho-alpha-D-ribose 1-diphosphate + quinolinate(2-) => CO2 + Nicotinate D-ribonucleotide + Diphosphate  (cytosol)
   Genes: Flavobacterium_frigidarium_A4_bc51__testmultiplegenomes.RAST.CDS.197

5. Nicotinate-Nucleotide Adenylyltransferase, EC 2.7.7.1, 2.7.7.18
   ATP + H+ + Nicotinate D-ribonucleotide => Deamino-NAD+ + Diphosphate  (cytosol)
   Genes: Flavobacterium_frigidarium_A4_bc51__testmultiplegenomes.RAST.CDS.2510

6. NAD synthase (nh3), EC 6.3.1.5, 6.3.5.1
   ATP + Deamino-NAD+ + Ammonium => AMP + H+ + NAD+ + Diphosphate  (cytosol)
   Genes: Flavobacterium_frigidarium_A4_bc51__testmultiplegenomes.RAST.CDS.2977

7. Nicotinate-nucleotide dimethylbenzimidazole phosphoribosyltransferase, EC 2.4.2.21
   5,6-Dimethylbenzimidazole + Nicotinate D-ribonucleotide => N1-(5-Phospho-alpha-D-ribosyl)-5,6-dimethylbenzimidazole + H+ + Nicotinate  (cytosol)

8. nucleotide phosphatase, EC 2.4.2.1
   H+ + Nicotinate + alpha-D-Ribose 1-phosphate <=> Nicotinate D-ribonucleoside + phosphate  (cytosol)
   Genes: Flavobacterium_frigidarium_A4_bc51__testmultiplegenomes.RAST.CDS.628 or Flavobacterium_frigidarium_A4_bc51__testmultiplegenomes.RAST.CDS.1679

9. Nicotinate D-Ribonucleotide Phosphohydrolase, EC 3.1.3.-, 3.1.3.5
   H2O + Nicotinate D-ribonucleotide => Nicotinate D-ribonucleoside + phosphate  (cytosol)
   Genes: Flavobacterium_frigidarium_A4_bc51__testmultiplegenomes.RAST.CDS.1967 or (Flavobacterium_frigidarium_A4_bc51__testmultiplegenomes.RAST.CDS.209 or Flavobacterium_frigidarium_A4_bc51__testmultiplegenomes.RAST.CDS.210) or Flavobacterium_frigidarium_A4_bc51__testmultiplegenomes.RAST.CDS.2123

10. Nicotinamide-D-Ribonucleotide Amidohydrolase
   H2O + NMN <=> Ammonium + Nicotinate D-ribonucleotide  (cytosol)
   Genes: Flavobacterium_frigidarium_A4_bc51__testmultiplegenomes.RAST.CDS.3300 or Flavobacterium_frigidarium_A4_bc51__testmultiplegenomes.RAST.CDS.3301

11. Purine-Nucleoside Phosphorylase, EC 2.4.2, 2.4.2.1
   phosphate + N-Ribosylnicotinamide <=> H+ + Nicotinamide + alpha-D-Ribose 1-phosphate  (cytosol)
   Genes: Flavobacterium_frigidarium_A4_bc51__testmultiplegenomes.RAST.CDS.628 or Flavobacterium_frigidarium_A4_bc51__testmultiplegenomes.RAST.CDS.1679